# Cellular respiration > glycolysis > cytosolic glycolysis > pyruvate kinase

Organism: Setaria viridis
Source: MapMan bin assignment (PLAZA 5.0)

Genes assigned to this bin (3):
- LOC117841115 (pyruvate kinase, cytosolic isozyme)
- LOC117847739 (pyruvate kinase, cytosolic isozyme)
- LOC117854537 (uncharacterized LOC117854537)

Identifier: 2.1.1.8
Parent bin: Cellular respiration > glycolysis > cytosolic glycolysis
